CTP biosynthesis via salvage pathway in Chunga burmeisteri

Class: Pyrimidine metabolism. Proteins placed by automatic annotation (unreviewed entries).

Sub-pathway: CTP from cytidine
Step 1 of 3: uridine/cytidine kinase (EC 2.7.1.48). Genes: Uck2 (CHUBUR_R14782, A0A7K5H2E7)
  uridine + ATP = UMP + ADP + H(+) [RHEA:16825]
  cytidine + ATP = CMP + ADP + H(+) [RHEA:24674]
Step 1 of 3: uridine/cytidine kinase (EC 2.7.1.48). Genes: Uck1 (CHUBUR_R02317, A0A7K5GK25), Uckl1_1 (CHUBUR_R01357, A0A7K5H6X9)
  cytidine + ATP = CMP + ADP + H(+) [RHEA:24674]
  uridine + ATP = UMP + ADP + H(+) [RHEA:16825]
